One subsystem of AGORA2 Streptococcus pasteurianus ATCC 43144, a genome-scale metabolic model of Streptococcus pasteurianus ATCC 43144, version 2.01: 4 reactions and 6 genes.

1. glutamate racemase, EC 5.1.1.3
   D-Glutamate <=> L-glutamate  (cytosol)
   Genes: SGPB_RS08240
   MetaNetX MNXR31606

2. Glutamine Synthetase, EC 6.3.1.2
   ATP + L-glutamate + Ammonium => ADP + L-glutamine + H+ + phosphate  (cytosol)
   Genes: SGPB_RS09260
   Rhea 16172; KEGG R00253; MetaNetX MNXR100024

3. L-Glutamate:NADP+ oxidoreductase (transaminating), EC 1.4.1.13
   2 L-glutamate + NADP+ <=> 2-Oxoglutarate + L-glutamine + H+ + NADPH  (cytosol)
   Genes: SGPB_RS09250 and (SGPB_RS09255 or SGPB_RS08110)
   MetaNetX MNXR31609

4. glutamate dehydrogenase (NADP), EC 1.4.1.4
   L-glutamate + H2O + NADP+ <=> 2-Oxoglutarate + H+ + NADPH + Ammonium  (cytosol)
   Genes: SGPB_RS06220
   MetaNetX MNXR82980

Subsystem: Glutamate metabolism